Organism: Bimuria novae-zelandiae CBS 107.79. Proteins placed by automatic annotation (unreviewed entries).

Sub-pathway: L-ornithine and urea from L-arginine
Step 1 of 1: arginase (EC 3.5.3.1). Genes: BU23DRAFT_101986 (A0A6A5W2G0)
  L-arginine + H2O = urea + L-ornithine [RHEA:20569]

Pathway: urea cycle (nitrogen metabolism) in Bimuria novae-zelandiae CBS 107.79.
